Organism: Mus musculus (translated from human by orthology)

Regulation collected from pathway and interaction resources:
Foxp3 (Forkhead box protein P3) regulates transcription of [this gene product] [HTRIdb; PMID 20554955]
Binding partners, no direction known: Ppcdc [HuRI, IntAct; PMID 25416956, 31515488, 32296183]

Target: Foxr1
Identifier: Q3UTB7
Protein name: Forkhead box protein R1